EMBL GEMs Catenulispora acidiphila DSM 44928: Glycerophospholipid metabolism
Organism: Catenulispora acidiphila DSM 44928
102 reactions and 20 genes.
The model file names no subsystems; reactions are grouped by the subsystem or pathway that their identifiers have in BiGG, VMH, KEGG or MetaCyc, so a group may be only a fragment of its pathway.

reaction | equation | compartment | EC | gene rule | PMID
2AGPEAT120: 2-acyl-glycerophospho-ethanolamine acyltransferase (n-C12:0) | 2-Acyl-sn-glycero-3-phosphoethanolamine (n-C12:0) + ATP + Dodecanoate (n-C12:0) → AMP + Phosphatidylethanolamine (didodecanoyl, n-C12:0) + Diphosphate | cytosol | - | WP_015794653.1 or WP_083795515.1 | -
2AGPEAT140: 2-acyl-glycerophospho-ethanolamine acyltransferase (n-C14:0) | 2-Acyl-sn-glycero-3-phosphoethanolamine (n-C14:0) + ATP + Tetradecanoate (n-C14:0) → AMP + Phosphatidylethanolamine (ditetradecanoyl, n-C14:0) + Diphosphate | cytosol | - | WP_015794653.1 or WP_083795515.1 | -
2AGPEAT141: 2-acyl-glycerophospho-ethanolamine acyltransferase (n-C14:1) | 2-Acyl-sn-glycero-3-phosphoethanolamine (n-C14:1) + ATP + Tetradecenoate (n-C14:1) → AMP + Phosphatidylethanolamine (ditetradec-7-enoyl, n-C14:1) + Diphosphate | cytosol | - | WP_015794653.1 or WP_083795515.1 | -
2AGPEAT181: 2-acyl-glycerophospho-ethanolamine acyltransferase (n-C18:1) | 2-Acyl-sn-glycero-3-phosphoethanolamine (n-C18:1) + ATP + Octadecenoate (n-C18:1) → AMP + Phosphatidylethanolamine (dioctadec-11-enoyl, n-C18:1) + Diphosphate | cytosol | - | WP_015794653.1 or WP_083795515.1 | -
2AGPGAT141: 2-acyl-glycerophospho-glycerol acyltransferase (n-C14:1) | 2-Acyl-sn-glycero-3-phosphoglycerol (n-C14:1) + ATP + Tetradecenoate (n-C14:1) → AMP + Phosphatidylglycerol (ditetradec-7-enoyl, n-C14:1) + Diphosphate | cytosol | - | WP_015794653.1 or WP_083795515.1 | -
LPLIPAL2E160: Lysophospholipase L2 (2-acylglycerophosphoethanolamine, n-C16:0) | 2-Acyl-sn-glycero-3-phosphoethanolamine (n-C16:0) + H2O → Sn-Glycero-3-phosphoethanolamine + H+ + Hexadecanoate (n-C16:0) | cytosol | 3.1.1.5 | WP_015796385.1 | -
GPDDA2: Glycerophosphodiester phosphodiesterase (Glycerophosphoethanolamine) | Sn-Glycero-3-phosphoethanolamine + H2O → Ethanolamine + Glycerol 3-phosphate + H+ | cytosol | 3.1.4.46 | WP_015793903.1 or WP_083795464.1 | -
G3PAT120: Glycerol-3-phosphate acyltransferase (C12:0) | Dodecanoyl-ACP (n-C12:0ACP) + Glycerol 3-phosphate → 1-dodecanoyl-sn-glycerol 3-phosphate + Acyl carrier protein | cytosol | 2.3.1.15 | - | -
AGPAT120: 1-tetradecanoyl-sn-glycerol 3-phosphate O-acyltransferase (n-C12:0) | 1-dodecanoyl-sn-glycerol 3-phosphate + Dodecanoyl-ACP (n-C12:0ACP) → Acyl carrier protein + 1,2-didodecanoyl-sn-glycerol 3-phosphate | cytosol | 2.3.1.51 | WP_015796884.1 | -
DASYN120: CDP-diacylglycerol synthetase (n-C12:0) | CTP + H+ + 1,2-didodecanoyl-sn-glycerol 3-phosphate → CDP-1,2-didodecanoylglycerol + Diphosphate | cytosol | 2.7.7.41 | - | -
PGSA120: Phosphatidylglycerol synthase (n-C12:0) | CDP-1,2-didodecanoylglycerol + Glycerol 3-phosphate → CMP + H+ + Phosphatidylglycerophosphate (didodecanoyl, n-C12:0) | cytosol | 2.7.8.5 | - | -
PGPP120: Phosphatidylglycerol phosphate phosphatase (n-C14:0) | H2O + Phosphatidylglycerophosphate (didodecanoyl, n-C12:0) → Phosphatidylglycerol (didodecanoyl, n-C12:0) + Phosphate | cytosol | 3.1.3.27 | WP_015797554.1 | -
PAPA120: Phosphatidate phosphatase (n-C12:0) | H2O + 1,2-didodecanoyl-sn-glycerol 3-phosphate → 1,2-Diacyl-sn-glycerol (didodecanoyl, n-C12:0) + Phosphate | cytosol | - | WP_015797554.1 | -
DAGK120: Diacylglycerol kinase (n-C12:0) | 1,2-Diacyl-sn-glycerol (didodecanoyl, n-C12:0) + ATP → ADP + H+ + 1,2-didodecanoyl-sn-glycerol 3-phosphate | cytosol | - | WP_015796259.1 | -
G3PAT140: Glycerol-3-phosphate acyltransferase (C14:0) | Glycerol 3-phosphate + Myristoyl-ACP (n-C14:0ACP) → 1-tetradecanoyl-sn-glycerol 3-phosphate + Acyl carrier protein | cytosol | 2.3.1.15 | - | -
AGPAT140: 1-tetradecanoyl-sn-glycerol 3-phosphate O-acyltransferase (n-C14:0) | 1-tetradecanoyl-sn-glycerol 3-phosphate + Myristoyl-ACP (n-C14:0ACP) → Acyl carrier protein + 1,2-ditetradecanoyl-sn-glycerol 3-phosphate | cytosol | 2.3.1.51 | WP_015796884.1 | -
DASYN140: CDP-diacylglycerol synthetase (n-C14:0) | CTP + H+ + 1,2-ditetradecanoyl-sn-glycerol 3-phosphate → CDP-1,2-ditetradecanoylglycerol + Diphosphate | cytosol | 2.7.7.41 | - | -
PGSA140: Phosphatidylglycerol synthase (n-C14:0) | CDP-1,2-ditetradecanoylglycerol + Glycerol 3-phosphate → CMP + H+ + Phosphatidylglycerophosphate (ditetradecanoyl, n-C14:0) | cytosol | - | - | -
PGPP140: Phosphatidylglycerol phosphate phosphatase (n-C14:0) | H2O + Phosphatidylglycerophosphate (ditetradecanoyl, n-C14:0) → Phosphatidylglycerol (ditetradecanoyl, n-C14:0) + Phosphate | cytosol | - | WP_015797554.1 | -
PAPA140: Phosphatidate phosphatase (n-C14:0) | H2O + 1,2-ditetradecanoyl-sn-glycerol 3-phosphate → 1,2-Diacyl-sn-glycerol (ditetradecanoyl, n-C14:0) + Phosphate | cytosol | - | WP_015797554.1 | -
DAGK140: Diacylglycerol kinase (n-C14:0) | 1,2-Diacyl-sn-glycerol (ditetradecanoyl, n-C14:0) + ATP → ADP + H+ + 1,2-ditetradecanoyl-sn-glycerol 3-phosphate | cytosol | - | WP_015796259.1 | -
G3PAT160: Glycerol-3-phosphate acyltransferase (C16:0) | Glycerol 3-phosphate + Palmitoyl-ACP (n-C16:0ACP) → 1-hexadecanoyl-sn-glycerol 3-phosphate + Acyl carrier protein | cytosol | 2.3.1.15 | WP_012784569.1 | -
AGPAT160: 1-hexadecanoyl-sn-glycerol 3-phosphate O-acyltransferase (n-C16:0) | 1-hexadecanoyl-sn-glycerol 3-phosphate + Palmitoyl-ACP (n-C16:0ACP) → Acyl carrier protein + 1,2-dihexadecanoyl-sn-glycerol 3-phosphate | cytosol | 2.3.1.51 | WP_015796884.1 or WP_049872019.1 or WP_083795871.1 | -
DASYN160: CDP-diacylglycerol synthetase (n-C16:0) | CTP + H+ + 1,2-dihexadecanoyl-sn-glycerol 3-phosphate → CDP-1,2-dihexadecanoylglycerol + Diphosphate | cytosol | 2.7.7.41 | WP_012785748.1 | -
CDPPT160 | CDP-1,2-dihexadecanoylglycerol + Myo-Inositol → CMP + H+ + Phosphatidyl 1D myo inositol | cytosol | - | WP_012786554.1 | -
PGSA160: Phosphatidylglycerol synthase (n-C16:0) | CDP-1,2-dihexadecanoylglycerol + Glycerol 3-phosphate → CMP + H+ + Phosphatidylglycerophosphate (dihexadecanoyl, n-C16:0) | cytosol | 2.7.8.5 | WP_015796396.1 or WP_049872022.1 | -
PGPP160: Phosphatidylglycerol phosphate phosphatase (n-C16:0) | H2O + Phosphatidylglycerophosphate (dihexadecanoyl, n-C16:0) → Phosphatidylglycerol (dihexadecanoyl, n-C16:0) + Phosphate | cytosol | 3.1.3.27 | WP_015797554.1 | -
PSSA160: Phosphatidylserine syntase (n-C16:0) | CDP-1,2-dihexadecanoylglycerol + L-Serine → CMP + H+ + Phosphatidylserine (dihexadecanoyl, n-C16:0) | cytosol | 2.7.8.8 | - | -
PSD160: Phosphatidylserine decarboxylase (n-C16:0) | H+ + Phosphatidylserine (dihexadecanoyl, n-C16:0) → CO2 + Phosphatidylethanolamine (dihexadecanoyl, n-C16:0) | cytosol | 4.1.1.65 | - | -
PAPA160: Phosphatidate phosphatase (n-C16:0) | H2O + 1,2-dihexadecanoyl-sn-glycerol 3-phosphate → 1,2-Diacyl-sn-glycerol (dihexadecanoyl, n-C16:0) + Phosphate | cytosol | 3.1.3.4 | WP_015797554.1 or WP_083795492.1 | -
DAGK160: Diacylglycerol kinase (n-C16:0) | 1,2-Diacyl-sn-glycerol (dihexadecanoyl, n-C16:0) + ATP → ADP + H+ + 1,2-dihexadecanoyl-sn-glycerol 3-phosphate | cytosol | 2.7.1.107 | WP_015796259.1 | -
G3PAT161: Glycerol-3-phosphate acyltransferase (C16:1) | Glycerol 3-phosphate + Cis-hexadec-9-enoyl-[acyl-carrier protein] (n-C16:1) → 1-hexadec-9-enoyl-sn-glycerol 3-phosphate + Acyl carrier protein | cytosol | 2.3.1.15 | WP_012784569.1 | -
AGPAT161: 1-hexadec-7-enoyl-sn-glycerol 3-phosphate O-acyltransferase (n-C16:1) | 1-hexadec-9-enoyl-sn-glycerol 3-phosphate + Cis-hexadec-9-enoyl-[acyl-carrier protein] (n-C16:1) → Acyl carrier protein + 1,2-dihexadec-9-enoyl-sn-glycerol 3-phosphate | cytosol | 2.3.1.51 | WP_015796884.1 or WP_049872019.1 | -
DASYN161: CDP-diacylglycerol synthetase (n-C16:1) | CTP + H+ + 1,2-dihexadec-9-enoyl-sn-glycerol 3-phosphate → CDP-1,2-dihexadec-9-enoylglycerol + Diphosphate | cytosol | 2.7.7.41 | - | -
PGSA161: Phosphatidylglycerol synthase (n-C16:1) | CDP-1,2-dihexadec-9-enoylglycerol + Glycerol 3-phosphate → CMP + H+ + Phosphatidylglycerophosphate (dihexadec-9-enoyl, n-C16:1) | cytosol | 2.7.8.5 | - | -
PAPA161: Phosphatidate phosphatase (n-C16:1) | H2O + 1,2-dihexadec-9-enoyl-sn-glycerol 3-phosphate → 1,2-Diacyl-sn-glycerol (dihexadec-9-enoyl, n-C16:1) + Phosphate | cytosol | - | WP_015797554.1 | -
DAGK161: Diacylglycerol kinase (n-C16:1) | 1,2-Diacyl-sn-glycerol (dihexadec-9-enoyl, n-C16:1) + ATP → ADP + H+ + 1,2-dihexadec-9-enoyl-sn-glycerol 3-phosphate | cytosol | - | WP_015796259.1 | -
G3PAT180: Glycerol-3-phosphate acyltransferase (C18:0) | Glycerol 3-phosphate + Octadecanoyl-ACP (n-C18:0ACP) → 1-octadecanoyl-sn-glycerol 3-phosphate + Acyl carrier protein | cytosol | 2.3.1.15 | WP_012784569.1 | -
AGPAT180: 1-octadecanoyl-sn-glycerol 3-phosphate O-acyltransferase (n-C18:0) | 1-octadecanoyl-sn-glycerol 3-phosphate + Octadecanoyl-ACP (n-C18:0ACP) → Acyl carrier protein + 1,2-dioctadecanoyl-sn-glycerol 3-phosphate | cytosol | 2.3.1.51 | WP_015796884.1 or WP_049872019.1 | -
DASYN180: CDP-diacylglycerol synthetase (n-C18:0) | CTP + H+ + 1,2-dioctadecanoyl-sn-glycerol 3-phosphate → CDP-1,2-dioctadecanoylglycerol + Diphosphate | cytosol | 2.7.7.41 | - | -
PGSA180: Phosphatidylglycerol synthase (n-C18:0) | CDP-1,2-dioctadecanoylglycerol + Glycerol 3-phosphate → CMP + H+ + Phosphatidylglycerophosphate (dioctadecanoyl, n-C18:0) | cytosol | 2.7.8.5 | - | -
PGPP180: Phosphatidylglycerol phosphate phosphatase (n-C18:0) | H2O + Phosphatidylglycerophosphate (dioctadecanoyl, n-C18:0) → Phosphatidylglycerol (dioctadecanoyl, n-C18:0) + Phosphate | cytosol | 3.1.3.27 | WP_015797554.1 | -
PSSA180: Phosphatidylserine syntase (n-C18:0) | CDP-1,2-dioctadecanoylglycerol + L-Serine → CMP + H+ + Phosphatidylserine (dioctadecanoyl, n-C18:0) | cytosol | 2.7.8.8 | - | -
PSD180: Phosphatidylserine decarboxylase (n-C18:0) | H+ + Phosphatidylserine (dioctadecanoyl, n-C18:0) → CO2 + Phosphatidylethanolamine (dioctadecanoyl, n-C18:0) | cytosol | 4.1.1.65 | - | -
PAPA180: Phosphatidate phosphatase (n-C18:0) | H2O + 1,2-dioctadecanoyl-sn-glycerol 3-phosphate → 1,2-Diacyl-sn-glycerol (dioctadecanoyl, n-C18:0) + Phosphate | cytosol | - | WP_015797554.1 | -
DAGK180: Diacylglycerol kinase (n-C18:0) | 1,2-Diacyl-sn-glycerol (dioctadecanoyl, n-C18:0) + ATP → ADP + H+ + 1,2-dioctadecanoyl-sn-glycerol 3-phosphate | cytosol | - | WP_015796259.1 | -
G3PAT181: Glycerol-3-phosphate acyltransferase (C18:1) | Glycerol 3-phosphate + Cis-octadec-11-enoyl-[acyl-carrier protein] (n-C18:1) → 1-octadec-11-enoyl-sn-glycerol 3-phosphate + Acyl carrier protein | cytosol | 2.3.1.15 | WP_012784569.1 | -
AGPAT181: 1-octadec-7-enoyl-sn-glycerol 3-phosphate O-acyltransferase (n-C18:1) | 1-octadec-11-enoyl-sn-glycerol 3-phosphate + Cis-octadec-11-enoyl-[acyl-carrier protein] (n-C18:1) → Acyl carrier protein + 1,2-dioctadec-11-enoyl-sn-glycerol 3-phosphate | cytosol | 2.3.1.51 | WP_015796884.1 or WP_049872019.1 | -
DASYN181: CDP-diacylglycerol synthetase (n-C18:1) | CTP + H+ + 1,2-dioctadec-11-enoyl-sn-glycerol 3-phosphate → CDP-1,2-dioctadec-11-enoylglycerol + Diphosphate | cytosol | 2.7.7.41 | - | -
PGSA181: Phosphatidylglycerol synthase (n-C18:1) | CDP-1,2-dioctadec-11-enoylglycerol + Glycerol 3-phosphate → CMP + H+ + Phosphatidylglycerophosphate (dioctadec-11-enoyl, n-C18:1) | cytosol | 2.7.8.5 | - | -
PGPP181: Phosphatidylglycerol phosphate phosphatase (n-C18:1) | H2O + Phosphatidylglycerophosphate (dioctadec-11-enoyl, n-C18:1) → Phosphatidylglycerol (dioctadec-11-enoyl, n-C18:1) + Phosphate | cytosol | 3.1.3.27 | WP_015797554.1 | -
PAPA181: Phosphatidate phosphatase (n-C18:1) | H2O + 1,2-dioctadec-11-enoyl-sn-glycerol 3-phosphate → 1,2-Diacyl-sn-glycerol (dioctadec-11-enoyl, n-C18:1) + Phosphate | cytosol | - | WP_015797554.1 | -
DAGK181: Diacylglycerol kinase (n-C18:1) | 1,2-Diacyl-sn-glycerol (dioctadec-11-enoyl, n-C18:1) + ATP → ADP + H+ + 1,2-dioctadec-11-enoyl-sn-glycerol 3-phosphate | cytosol | - | WP_015796259.1 | -
G3PD1: Glycerol-3-phosphate dehydrogenase (NAD) | Glycerol 3-phosphate + NAD+ ⇌ Dihydroxyacetone phosphate + H+ + NADH | cytosol | 1.1.1.94 | WP_012786824.1 or WP_015796591.1 or WP_041540060.1 | -
2AGPEAT160: 2-acyl-glycerophospho-ethanolamine acyltransferase (n-C16:0) | 2-Acyl-sn-glycero-3-phosphoethanolamine (n-C16:0) + ATP + Hexadecanoate (n-C16:0) → AMP + Phosphatidylethanolamine (dihexadecanoyl, n-C16:0) + Diphosphate | cytosol | 2.3.1.40 | WP_015794653.1 or WP_083795515.1 | -
2AGPGAT160: 2-acyl-glycerophospho-glycerol acyltransferase (n-C16:0) | 2-Acyl-sn-glycero-3-phosphoglycerol (n-C16:0) + ATP + Hexadecanoate (n-C16:0) → AMP + Phosphatidylglycerol (dihexadecanoyl, n-C16:0) + Diphosphate | cytosol | - | WP_015794653.1 or WP_083795515.1 | -
LPLIPAL2E180: Lysophospholipase L2 (2-acylglycerophosphoethanolamine, n-C18:0) | 2-Acyl-sn-glycero-3-phosphoethanolamine (n-C18:0) + H2O → Sn-Glycero-3-phosphoethanolamine + H+ + Octadecanoate (n-C18:0) | cytosol | 3.1.1.5 | WP_015796385.1 | -
2AGPEAT180: 2-acyl-glycerophospho-ethanolamine acyltransferase (n-C18:0) | 2-Acyl-sn-glycero-3-phosphoethanolamine (n-C18:0) + ATP + Octadecanoate (n-C18:0) → AMP + Phosphatidylethanolamine (dioctadecanoyl, n-C18:0) + Diphosphate | cytosol | 2.3.1.40 | WP_015794653.1 or WP_083795515.1 | -
LPLIPAL2G161: Lysophospholipase L2 (2-acylglycerophosphoglycerol, n-C16:1) | 2-Acyl-sn-glycero-3-phosphoglycerol (n-C16:1) + H2O → Glycerophosphoglycerol + H+ + Hexadecenoate (n-C16:1) | cytosol | - | - | -
GPDDA4: Glycerophosphodiester phosphodiesterase (Glycerophosphoglycerol) | Glycerophosphoglycerol + H2O → Glycerol + Glycerol 3-phosphate + H+ | cytosol | 3.1.4.46 | - | -
2AGPEAT161: 2-acyl-glycerophospho-ethanolamine acyltransferase (n-C16:1) | 2-Acyl-sn-glycero-3-phosphoethanolamine (n-C16:1) + ATP + Hexadecenoate (n-C16:1) → AMP + Phosphatidylethanolamine (dihexadec-9enoyl, n-C16:1) + Diphosphate | cytosol | - | WP_015794653.1 or WP_083795515.1 | -
2AGPGAT161: 2-acyl-glycerophospho-glycerol acyltransferase (n-C16:1) | 2-Acyl-sn-glycero-3-phosphoglycerol (n-C16:1) + ATP + Hexadecenoate (n-C16:1) → AMP + Phosphatidylglycerol (dihexadec-9-enoyl, n-C16:1) + Diphosphate | cytosol | - | WP_015794653.1 or WP_083795515.1 | -
PAPA141pp: Phosphatidate phosphatase (periplasmic, n-C14:1) | H2O + 1,2-ditetradec-7-enoyl-sn-glycerol 3-phosphate → 1,2-Diacyl-sn-glycerol (ditetradec-7-enoyl, n-C14:1) + Phosphate | periplasm | - | WP_015797554.1 | -
PAPA161pp: Phosphatidate phosphatase (periplasmic, n-C16:1) | H2O + 1,2-dihexadec-9-enoyl-sn-glycerol 3-phosphate → 1,2-Diacyl-sn-glycerol (dihexadec-9-enoyl, n-C16:1) + Phosphate | periplasm | - | WP_015797554.1 | -
PGPP120pp: Phosphatidylglycerol phosphate phosphatase (periplasm, n-C14:0) | H2O + Phosphatidylglycerophosphate (didodecanoyl, n-C12:0) → Phosphatidylglycerol (didodecanoyl, n-C12:0) + Phosphate | periplasm | 3.1.3.27 | WP_015797554.1 | -
CLPNS120pp: Cardiolipin synthase (periplasmic, n-C12:0) | 2 Phosphatidylglycerol (didodecanoyl, n-C12:0) ⇌ Cardiolipin (tetradodecanoyl, n-C12:0) + Glycerol | periplasm | - | WP_012786883.1 | -
CLPNH120pp: Cardiolipin hydrolase (periplasm, n-C12:0) | Cardiolipin (tetradodecanoyl, n-C12:0) + H2O → H+ + 1,2-didodecanoyl-sn-glycerol 3-phosphate + Phosphatidylglycerol (didodecanoyl, n-C12:0) | periplasm | - | - | -
PAPA120pp: Phosphatidate phosphatase (periplasmic, n-C12:0) | H2O + 1,2-didodecanoyl-sn-glycerol 3-phosphate → 1,2-Diacyl-sn-glycerol (didodecanoyl, n-C12:0) + Phosphate | periplasm | - | WP_015797554.1 | -
PLIPA2A120pp: Phospholipase A2 (phosphatidate, n-C12:0) (periplasm) | H2O + 1,2-didodecanoyl-sn-glycerol 3-phosphate → 1-dodecanoyl-sn-glycerol 3-phosphate + Dodecanoate (n-C12:0) + H+ | periplasm | 3.1.1.4 | - | -
LPLIPAL1A120pp: Lysophospholipase L1 (2-acylglycerophosphotidate, n-C12:0) (periplasm) | 1-dodecanoyl-sn-glycerol 3-phosphate + H2O → Dodecanoate (n-C12:0) + Glycerol 3-phosphate + H+ | periplasm | 3.1.1.5 | - | -
CLPNS140pp: Cardiolipin synthase (periplasmic, n-C14:0) | 2 Phosphatidylglycerol (ditetradecanoyl, n-C14:0) ⇌ Cardiolipin (tetratetradecanoyl, n-C14:0) + Glycerol | periplasm | - | WP_012786883.1 | -
CLPNH140pp: Cardiolipin hydrolase (periplasm, n-C14:0) | Cardiolipin (tetratetradecanoyl, n-C14:0) + H2O → H+ + 1,2-ditetradecanoyl-sn-glycerol 3-phosphate + Phosphatidylglycerol (ditetradecanoyl, n-C14:0) | periplasm | - | - | -
PAPA140pp: Phosphatidate phosphatase (periplasmic, n-C14:0) | H2O + 1,2-ditetradecanoyl-sn-glycerol 3-phosphate → 1,2-Diacyl-sn-glycerol (ditetradecanoyl, n-C14:0) + Phosphate | periplasm | - | WP_015797554.1 | -
PLIPA2A140pp: Phospholipase A2 (phosphatidate, n-C14:0) (periplasm) | H2O + 1,2-ditetradecanoyl-sn-glycerol 3-phosphate → 1-tetradecanoyl-sn-glycerol 3-phosphate + H+ + Tetradecanoate (n-C14:0) | periplasm | 3.1.1.4 | - | -
LPLIPAL1A140pp: Lysophospholipase L1 (2-acylglycerophosphotidate, n-C14:0) (periplasm) | 1-tetradecanoyl-sn-glycerol 3-phosphate + H2O → Glycerol 3-phosphate + H+ + Tetradecanoate (n-C14:0) | periplasm | 3.1.1.5 | - | -
CLPNS160pp: Cardiolipin synthase (periplasmic, n-C16:0) | 2 Phosphatidylglycerol (dihexadecanoyl, n-C16:0) ⇌ Cardiolipin (tetrahexadecanoyl, n-C16:0) + Glycerol | periplasm | - | WP_012786883.1 | -
CLPNH160pp: Cardiolipin hydrolase (periplasm, n-C16:0) | Cardiolipin (tetrahexadecanoyl, n-C16:0) + H2O → H+ + 1,2-dihexadecanoyl-sn-glycerol 3-phosphate + Phosphatidylglycerol (dihexadecanoyl, n-C16:0) | periplasm | - | - | -
PAPA160pp: Phosphatidate phosphatase (periplasmic, n-C16:0) | H2O + 1,2-dihexadecanoyl-sn-glycerol 3-phosphate → 1,2-Diacyl-sn-glycerol (dihexadecanoyl, n-C16:0) + Phosphate | periplasm | 3.1.3.4 | WP_015797554.1 | -
PLIPA1G160pp: Phospholipase A1 (phosphatidylglycerol, n-C16:0) (periplasm) | H2O + Phosphatidylglycerol (dihexadecanoyl, n-C16:0) → 2-Acyl-sn-glycero-3-phosphoglycerol (n-C16:0) + H+ + Hexadecanoate (n-C16:0) | periplasm | - | - | -
CLPNS180pp: Cardiolipin synthase (periplasmic, n-C18:0) | 2 Phosphatidylglycerol (dioctadecanoyl, n-C18:0) ⇌ Cardiolipin (tetraoctadecanoyl, n-C18:0) + Glycerol | periplasm | - | WP_012786883.1 | -
CLPNH180pp: Cardiolipin hydrolase (periplasm, n-C18:0) | Cardiolipin (tetraoctadecanoyl, n-C18:0) + H2O → H+ + 1,2-dioctadecanoyl-sn-glycerol 3-phosphate + Phosphatidylglycerol (dioctadecanoyl, n-C18:0) | periplasm | - | - | -
PAPA180pp: Phosphatidate phosphatase (periplasmic, n-C18:0) | H2O + 1,2-dioctadecanoyl-sn-glycerol 3-phosphate → 1,2-Diacyl-sn-glycerol (dioctadecanoyl, n-C18:0) + Phosphate | periplasm | - | WP_015797554.1 | -
CLPNS181pp: Cardiolipin synthase (periplasmic, n-C18:1) | 2 Phosphatidylglycerol (dioctadec-11-enoyl, n-C18:1) ⇌ Cardiolipin (tetraoctadec-11-enoyl, n-C18:1) + Glycerol | periplasm | - | WP_012786883.1 | -
CLPNH181pp: Cardiolipin hydrolase (periplasm, n-C18:1) | Cardiolipin (tetraoctadec-11-enoyl, n-C18:1) + H2O → H+ + 1,2-dioctadec-11-enoyl-sn-glycerol 3-phosphate + Phosphatidylglycerol (dioctadec-11-enoyl, n-C18:1) | periplasm | - | - | -
PAPA181pp: Phosphatidate phosphatase (periplasmic, n-C18:1) | H2O + 1,2-dioctadec-11-enoyl-sn-glycerol 3-phosphate → 1,2-Diacyl-sn-glycerol (dioctadec-11-enoyl, n-C18:1) + Phosphate | periplasm | - | WP_015797554.1 | -
PLIPA2A181pp: Phospholipase A2 (phosphatidate, n-C18:1) (periplasm) | H2O + 1,2-dioctadec-11-enoyl-sn-glycerol 3-phosphate → 1-octadec-11-enoyl-sn-glycerol 3-phosphate + H+ + Octadecenoate (n-C18:1) | periplasm | - | - | -
LPLIPAL1A181pp: Lysophospholipase L1 (2-acylglycerophosphotidate, n-C18:1) (periplasm) | 1-octadec-11-enoyl-sn-glycerol 3-phosphate + H2O → Glycerol 3-phosphate + H+ + Octadecenoate (n-C18:1) | periplasm | - | - | -
PGPP140pp: Phosphatidylglycerol phosphate phosphatase (periplasm, n-C14:0) | H2O + Phosphatidylglycerophosphate (ditetradecanoyl, n-C14:0) → Phosphatidylglycerol (ditetradecanoyl, n-C14:0) + Phosphate | periplasm | - | WP_015797554.1 | -
PGPP160pp: Phosphatidylglycerol phosphate phosphatase (periplasm, n-C16:0) | H2O + Phosphatidylglycerophosphate (dihexadecanoyl, n-C16:0) → Phosphatidylglycerol (dihexadecanoyl, n-C16:0) + Phosphate | periplasm | 3.1.3.27 | WP_015797554.1 | -
PGPP161pp: Phosphatidylglycerol phosphate phosphatase (periplasm, n-C16:1) | H2O + Phosphatidylglycerophosphate (dihexadec-9-enoyl, n-C16:1) → Phosphatidylglycerol (dihexadec-9-enoyl, n-C16:1) + Phosphate | periplasm | 3.1.3.27 | WP_015797554.1 | -
PLIPA1G161pp: Phospholipase A1 (phosphatidylglycerol, n-C16:1) (periplasm) | H2O + Phosphatidylglycerol (dihexadec-9-enoyl, n-C16:1) → 2-Acyl-sn-glycero-3-phosphoglycerol (n-C16:1) + H+ + Hexadecenoate (n-C16:1) | periplasm | - | - | -
PGPP180pp: Phosphatidylglycerol phosphate phosphatase (periplasm, n-C18:0) | H2O + Phosphatidylglycerophosphate (dioctadecanoyl, n-C18:0) → Phosphatidylglycerol (dioctadecanoyl, n-C18:0) + Phosphate | periplasm | 3.1.3.27 | WP_015797554.1 | -
PLIPA1E120pp: Phospholipase A1 (phosphatidylethanolamine, n-C12:0) (periplasm) | H2O + Phosphatidylethanolamine (didodecanoyl, n-C12:0) → 2-Acyl-sn-glycero-3-phosphoethanolamine (n-C12:0) + Dodecanoate (n-C12:0) + H+ | periplasm | - | - | -
PLIPA1E140pp: Phospholipase A1 (phosphatidylethanolamine, n-C14:0) (periplasm) | H2O + Phosphatidylethanolamine (ditetradecanoyl, n-C14:0) → 2-Acyl-sn-glycero-3-phosphoethanolamine (n-C14:0) + H+ + Tetradecanoate (n-C14:0) | periplasm | - | - | -
PLIPA1E141pp: Phospholipase A1 (phosphatidylethanolamine, n-C14:1) (periplasm) | H2O + Phosphatidylethanolamine (ditetradec-7-enoyl, n-C14:1) → 2-Acyl-sn-glycero-3-phosphoethanolamine (n-C14:1) + H+ + Tetradecenoate (n-C14:1) | periplasm | - | - | -
PLIPA1E160pp: Phospholipase A1 (phosphatidylethanolamine, n-C16:0) (periplasm) | H2O + Phosphatidylethanolamine (dihexadecanoyl, n-C16:0) → 2-Acyl-sn-glycero-3-phosphoethanolamine (n-C16:0) + H+ + Hexadecanoate (n-C16:0) | periplasm | 3.1.1.32 | - | -
PLIPA1E161pp: Phospholipase A1 (phosphatidylethanolamine, n-C16:1) (periplasm) | H2O + Phosphatidylethanolamine (dihexadec-9enoyl, n-C16:1) → 2-Acyl-sn-glycero-3-phosphoethanolamine (n-C16:1) + H+ + Hexadecenoate (n-C16:1) | periplasm | - | - | -
PLIPA1E180pp: Phospholipase A1 (phosphatidylethanolamine, n-C18:0) (periplasm) | H2O + Phosphatidylethanolamine (dioctadecanoyl, n-C18:0) → 2-Acyl-sn-glycero-3-phosphoethanolamine (n-C18:0) + H+ + Octadecanoate (n-C18:0) | periplasm | 3.1.1.32 | - | -
PLIPA1E181pp: Phospholipase A1 (phosphatidylethanolamine, n-C18:1) (periplasm) | H2O + Phosphatidylethanolamine (dioctadec-11-enoyl, n-C18:1) → 2-Acyl-sn-glycero-3-phosphoethanolamine (n-C18:1) + H+ + Octadecenoate (n-C18:1) | periplasm | - | - | -
PLIPA1G141pp: Phospholipase A1 (phosphatidylglycerol, n-C14:1) (periplasm) | H2O + Phosphatidylglycerol (ditetradec-7-enoyl, n-C14:1) → 2-Acyl-sn-glycero-3-phosphoglycerol (n-C14:1) + H+ + Tetradecenoate (n-C14:1) | periplasm | - | - | -
DAGK141: Diacylglycerol kinase (n-C14:1) | 1,2-Diacyl-sn-glycerol (ditetradec-7-enoyl, n-C14:1) + ATP → ADP + H+ + 1,2-ditetradec-7-enoyl-sn-glycerol 3-phosphate | cytosol | - | WP_015796259.1 | -
PAPA141: Phosphatidate phosphatase (n-C14:1) | H2O + 1,2-ditetradec-7-enoyl-sn-glycerol 3-phosphate → 1,2-Diacyl-sn-glycerol (ditetradec-7-enoyl, n-C14:1) + Phosphate | cytosol | - | WP_015797554.1 | -

Genes: WP_015794653.1, WP_083795515.1, WP_015796884.1, WP_049872019.1, WP_083795871.1, WP_012786554.1, WP_012786883.1, WP_015796259.1, WP_012785748.1, WP_012784569.1, WP_012786824.1, WP_015796591.1, WP_041540060.1, WP_015793903.1, WP_083795464.1, WP_015796385.1, WP_015797554.1, WP_083795492.1, WP_015796396.1, WP_049872022.1